A KEGG organism pathway
Organism: Pseudomonas coronafaciens pv. oryzae (Prokaryotes > Bacteria > other Gammaproteobacteria > Pseudomonas)
Projected from a reference pathway through KEGG orthologs, so not all of it need apply to this organism.

## Reaction sequence 1
1) L-Glutamate => N-Acetyl-L-glutamate. Acetyl-CoA + L-Glutamate <=> CoA + N-Acetyl-L-glutamate (R00259, EC 2.3.1.1). Catalysed by glutamate N-acetyltransferase / amino-acid N-acetyltransferase: argJ (POR16_04895); amino-acid N-acetyltransferase: argA (POR16_00930); N-acetylglutamate synthase: POR16_04230.
2) N-Acetyl-L-glutamate => N-Acetyl-L-glutamate 5-phosphate. ATP + N-Acetyl-L-glutamate <=> ADP + N-Acetyl-L-glutamate 5-phosphate (R02649, EC 2.7.2.8). Catalysed by acetylglutamate kinase: argB (POR16_00160).
3) N-Acetyl-L-glutamate 5-phosphate => N-Acetyl-L-glutamate 5-semialdehyde. N-Acetyl-L-glutamate 5-semialdehyde + Orthophosphate + NADP+ <=> N-Acetyl-L-glutamate 5-phosphate + NADPH + H+ (R03443, EC 1.2.1.38). Catalysed by N-acetyl-gamma-glutamyl-phosphate reductase: POR16_22205.
4) N-Acetyl-L-glutamate 5-semialdehyde => N-Acetylornithine. N-Acetylornithine + 2-Oxoglutarate <=> N-Acetyl-L-glutamate 5-semialdehyde + L-Glutamate (R02283, EC 2.6.1.11). Catalysed by acetylornithine/N-succinyldiaminopimelate aminotransferase: POR16_11155.
5) N-Acetylornithine => L-Ornithine. N-Acetylornithine + H2O <=> Acetate + L-Ornithine (R00669, EC 3.5.1.16). Catalysed by acetylornithine deacetylase: argE (POR16_00565), argE (POR16_00925). Alternatively: N-Acetylornithine + L-Glutamate <=> L-Ornithine + N-Acetyl-L-glutamate (R02282, EC 2.3.1.35). Catalysed by glutamate N-acetyltransferase / amino-acid N-acetyltransferase: argJ.

## Reaction sequence 2
1) Carbamoyl phosphate + L-Ornithine => L-Citrulline. Carbamoyl phosphate + L-Ornithine <=> Orthophosphate + L-Citrulline (R01398, EC 2.1.3.3). Catalysed by ornithine carbamoyltransferase: argF (POR16_05825).
2) L-Citrulline + L-Aspartate => N-(L-Arginino)succinate. ATP + L-Citrulline + L-Aspartate <=> AMP + Diphosphate + N-(L-Arginino)succinate (R01954, EC 6.3.4.5). Catalysed by argininosuccinate synthase: POR16_05870.
3) N-(L-Arginino)succinate => L-Arginine + Fumarate. N-(L-Arginino)succinate <=> Fumarate + L-Arginine (R01086, EC 4.3.2.1). Catalysed by argininosuccinate lyase: argH (POR16_25770).

## Reaction sequence 3 (genes listed for only part of it)
1) Ammonia => L-Glutamine. ATP + L-Glutamate + Ammonia <=> ADP + Orthophosphate + L-Glutamine (R00253, EC 6.3.1.2). Catalysed by glutamine synthetase: POR16_07835, POR16_23690, POR16_23940, POR16_23945.
2) L-Glutamine => Carbamoyl phosphate. 2 ATP + L-Glutamine + HCO3- + H2O <=> 2 ADP + Orthophosphate + L-Glutamate + Carbamoyl phosphate (R00575, EC 6.3.5.5). Catalysed by carbamoyl-phosphate synthase large subunit: carB (POR16_04395); carbamoyl-phosphate synthase small subunit: carA (POR16_04390).
3) Carbamoyl phosphate => L-Citrulline. Reaction R01398 (argF), as in step 1 of reaction sequence 2.
4) L-Citrulline => N-(L-Arginino)succinate. Reaction R01954 (POR16_05870), as in step 2 of reaction sequence 2.
5) N-(L-Arginino)succinate => L-Arginine. Reaction R01086 (argH), as in step 3 of reaction sequence 2.
6) L-Arginine => CO2 + Ammonia. Reaction R13308. No gene is listed for this step.

## Further reactions
* N-Acetyl-L-citrulline => L-Citrulline. N-Acetyl-L-citrulline + H2O <=> Acetate + L-Citrulline (R09107, EC 3.5.1.16). Catalysed by acetylornithine deacetylase: argE.
* L-Glutamate <=> Ammonia. L-Glutamate + NAD+ + H2O <=> 2-Oxoglutarate + Ammonia + NADH + H+ (R00243, EC 1.4.1.2). Catalysed by glutamate dehydrogenase: POR16_16135.
* L-Glutamine => Ammonia. L-Glutamine + H2O <=> L-Glutamate + Ammonia (R00256, EC 3.5.1.2, 6.3.5.5). Catalysed by glutaminase: glsB (POR16_10755); carbamoyl-phosphate synthase large subunit: carB; carbamoyl-phosphate synthase small subunit: carA.
* Urea <=> Urea-1-carboxylate. ATP + Urea + HCO3- <=> ADP + Orthophosphate + Urea-1-carboxylate (R00774, EC 6.3.4.6). Catalysed by urea/guanidine carboxylase: uca (POR16_05440).
* Urea-1-carboxylate => CO2. Urea-1-carboxylate + H2O <=> 2 CO2 + 2 Ammonia (R00005, EC 3.5.1.54). Catalysed by allophanate hydrolase: atzF (POR16_05435), atzF (POR16_18395).
* Urea => Ammonia + HCO3-. Urea + 2 H2O <=> HCO3- + 2 Ammonia (R13420, EC 3.5.1.5). Catalysed by urease subunit alpha: ureC (POR16_02830); urease subunit beta: POR16_02835; urease subunit gamma: ureA (POR16_02850).
* 2-Oxoglutarate => L-Glutamate. L-Alanine + 2-Oxoglutarate <=> Pyruvate + L-Glutamate (R00258, EC 2.6.1.2). Catalysed by alanine-synthesizing transaminase: POR16_07210.

This pathway is Arginine biosynthesis - Pseudomonas coronafaciens pv. oryzae.
KEGG pathway pcof00220
Class: Metabolism > Amino acid metabolism

## Modules complete in this genome
* Ornithine biosynthesis, glutamate => ornithine (M00028)
* Arginine biosynthesis, ornithine => arginine (M00844)
